Organism: Salinibaculum sp. KK48, genome GCF_030505615.1 (Euryarchaeota); 5 of 10 orthologous groups of one pathway present.

- ThrA, Homoserine dehydrogenase (COG0460; EC 1.1.1.3): QYL91_RS07240 (WP_302082707.1, 316 aa)
- MET2, Homoserine O-acetyltransferase (COG2021; EC 2.3.1.31): QYL91_RS02755 (WP_302081857.1, 403 aa)
- MET17, O-acetylhomoserine sulfhydrylase (COG2873; EC 2.5.1.49): QYL91_RS02760 (WP_302081858.1, 435 aa), QYL91_RS10165 (WP_302080389.1, 427 aa)
- MetE, Methionine synthase II (cobalamin-independent) (COG0620; EC 2.1.1.14): QYL91_RS11645 (WP_302080669.1, 354 aa), QYL91_RS11650 (WP_302080670.1, 331 aa)
- MetK2, Archaeal S-adenosylmethionine synthetase (COG1812; EC 2.5.1.6): QYL91_RS12610 (WP_302080851.1, 400 aa)
Not found in this genome: MetA (COG1897), MetC (COG0626), MetH1 (COG0646), MetH2 (COG1410), MetK (COG0192)

Pathway or system: Methionine biosynthesis.
